A KEGG organism pathway
Organism: Hymenobacter volaticus (Prokaryotes > Bacteria > Bacteroidota > Hymenobacter)
Projected from a reference pathway through KEGG orthologs, so not all of it need apply to this organism.

Reaction sequence 1
1) Pyruvate + Thiamin diphosphate => 2-(alpha-Hydroxyethyl)thiamine diphosphate. Pyruvate + Thiamin diphosphate <=> 2-(alpha-Hydroxyethyl)thiamine diphosphate + CO2 (R00014, EC 1.2.4.1). Catalysed by pyruvate dehydrogenase E1 component subunit alpha: pdhA (MUN86_22980); pyruvate dehydrogenase E1 component subunit beta: MUN86_09190.
2) 2-(alpha-Hydroxyethyl)thiamine diphosphate + Enzyme N6-(lipoyl)lysine <=> [Dihydrolipoyllysine-residue acetyltransferase] S-acetyldihydrolipoyllysine + Thiamin diphosphate (R03270, EC 1.2.4.1). Catalysed by pyruvate dehydrogenase E1 component subunit alpha: pdhA; pyruvate dehydrogenase E1 component subunit beta: MUN86_09190.
3) [Dihydrolipoyllysine-residue acetyltransferase] S-acetyldihydrolipoyllysine <=> Acetyl-CoA + Enzyme N6-(dihydrolipoyl)lysine. Acetyl-CoA + Enzyme N6-(dihydrolipoyl)lysine <=> CoA + [Dihydrolipoyllysine-residue acetyltransferase] S-acetyldihydrolipoyllysine (R02569, EC 2.3.1.12). Catalysed by pyruvate dehydrogenase E2 component (dihydrolipoyllysine-residue acetyltransferase): MUN86_15720.
Alternative to steps 1-3: Pyruvate => Acetyl-CoA. Pyruvate + CoA + NAD+ <=> Acetyl-CoA + CO2 + NADH + H+ (R00209, EC 1.2.1.104). Catalysed by pyruvate dehydrogenase E1 component subunit alpha: pdhA; pyruvate dehydrogenase E1 component subunit beta: MUN86_09190; dihydrolipoyl dehydrogenase: lpdA (MUN86_00980), lpdA (MUN86_05975); pyruvate dehydrogenase E2 component (dihydrolipoyllysine-residue acetyltransferase): MUN86_15720.
4) Enzyme N6-(dihydrolipoyl)lysine <=> Enzyme N6-(lipoyl)lysine. Enzyme N6-(dihydrolipoyl)lysine + NAD+ <=> Enzyme N6-(lipoyl)lysine + NADH + H+ (R07618, EC 1.8.1.4). Catalysed by dihydrolipoyl dehydrogenase: lpdA.

Reaction sequence 2
1) Acetyl-CoA <=> Acetyl phosphate. Acetyl-CoA + Orthophosphate <=> CoA + Acetyl phosphate (R00230, EC 2.3.1.8). Catalysed by phosphate acetyltransferase: pta (MUN86_22205).
2) Acetyl phosphate <=> Acetate. ATP + Acetate <=> ADP + Acetyl phosphate (R00315, EC 2.7.2.1). Catalysed by acetate kinase: MUN86_22210.

Further reactions
(S)-Malate <=> Pyruvate + CO2. (S)-Malate + NADP+ <=> Pyruvate + CO2 + NADPH + H+ (R00216, EC 1.1.1.40). Catalysed by malate dehydrogenase (oxaloacetate-decarboxylating)(NADP+): MUN86_20600.
Oxaloacetate <=> (S)-Malate. (S)-Malate + NAD+ <=> Oxaloacetate + NADH + H+ (R00342, EC 1.1.1.37). Catalysed by malate dehydrogenase: mdh (MUN86_05035).
Phosphoenolpyruvate => Pyruvate. ATP + Pyruvate <=> ADP + Phosphoenolpyruvate (R00200, EC 2.7.1.40). Catalysed by pyruvate kinase: pyk (MUN86_04345).
Acetyl phosphate => Acetate. Acetyl phosphate + H2O <=> Acetate + Orthophosphate (R00317, EC 3.6.1.7). Catalysed by acylphosphatase: MUN86_04165.
Acetyl-CoA => Acetoacetyl-CoA. 2 Acetyl-CoA <=> CoA + Acetoacetyl-CoA (R00238, EC 2.3.1.9). Catalysed by acetyl-CoA C-acetyltransferase: MUN86_09325.
Pyruvate => Oxaloacetate. ATP + Pyruvate + HCO3- <=> ADP + Orthophosphate + Oxaloacetate (R00344, EC 6.4.1.1). Catalysed by pyruvate carboxylase: MUN86_08300.
Pyruvate => Acetate. Pyruvate + Ubiquinone + H2O <=> Acetate + Ubiquinol + CO2 (R03145, EC 1.2.5.1). Catalysed by pyruvate dehydrogenase (quinone): MUN86_11640, MUN86_11815.
Acetyl-CoA => Malonyl-CoA. ATP + Acetyl-CoA + HCO3- <=> ADP + Orthophosphate + Malonyl-CoA (R00742, EC 6.4.1.2). Catalysed by acetyl-CoA carboxylase, biotin carboxylase subunit: accC (MUN86_09520), accC (MUN86_11145); acetyl-CoA carboxylase carboxyl transferase subunit alpha: MUN86_12775; acetyl-CoA carboxylase carboxyl transferase subunit beta: accD (MUN86_18110); acetyl-CoA carboxylase biotin carboxyl carrier protein: accB (MUN86_09525).
Acetyl-CoA => alpha-Isopropylmalate. alpha-Isopropylmalate + CoA <=> Acetyl-CoA + 3-Methyl-2-oxobutanoic acid + H2O (R01213, EC 2.3.3.13). Catalysed by 2-isopropylmalate synthase: MUN86_05220.
(R)-Lactate <=> Pyruvate. (R)-Lactate + NAD+ <=> Pyruvate + NADH + H+ (R00704, EC 1.1.1.28). Catalysed by D-lactate dehydrogenase: MUN86_14435.
Oxaloacetate <=> Phosphoenolpyruvate. ATP + Oxaloacetate <=> ADP + Phosphoenolpyruvate + CO2 (R00341, EC 4.1.1.49). Catalysed by phosphoenolpyruvate carboxykinase (ATP): pckA (MUN86_12730).
Phosphoenolpyruvate => Pyruvate. Nucleoside triphosphate + Pyruvate <=> NDP + Phosphoenolpyruvate (R02320, EC 2.7.1.40). Catalysed by pyruvate kinase: pyk.
(S)-Malate <=> Fumarate. (S)-Malate <=> Fumarate + H2O (R01082, EC 4.2.1.2). Catalysed by fumarate hydratase, class II: fumC (MUN86_22495).
(S)-Malate <=> Oxaloacetate. (S)-Malate + FAD <=> Oxaloacetate + FADH2 (R01257, EC 1.1.5.4). Catalysed by malate dehydrogenase (quinone): MUN86_07395.
Ethanol <=> Acetaldehyde. Ethanol + NADP+ <=> Acetaldehyde + NADPH + H+ (R00746, EC 1.1.1.2). Catalysed by alcohol dehydrogenase (NADP+): MUN86_03410, MUN86_07145.
Acetaldehyde <=> Acetate. Acetaldehyde + NADP+ + H2O <=> Acetate + NADPH + H+ (R00711, EC 1.2.1.-). Catalysed by aldehyde dehydrogenase: MUN86_03900.
(R)-S-Lactoylglutathione => (R)-Lactate. (R)-S-Lactoylglutathione + H2O <=> Glutathione + (R)-Lactate (R01736, EC 3.1.2.6). Catalysed by hydroxyacylglutathione hydrolase: MUN86_06185, MUN86_02645.
(R)-S-Lactoylglutathione <=> Methylglyoxal. (R)-S-Lactoylglutathione <=> Glutathione + Methylglyoxal (R02530, EC 4.4.1.5). Catalysed by lactoylglutathione lyase: MUN86_06785, MUN86_24840.

Compounds on the reference map, across all species
Pyruvate; Acetyl-CoA; Acetate; Oxaloacetate; Succinate; Formate; Thiamin diphosphate; Phosphoenolpyruvate; Malonyl-CoA; Acetaldehyde; Fumarate; (S)-Malate; (S)-Lactate; Acetyl phosphate; (R)-Lactate; Acetoacetyl-CoA; (S)-Lactaldehyde; Ethanol; Methylglyoxal; (R)-Lactaldehyde; (R)-2-Hydroxybutane-1,2,4-tricarboxylate; (R)-2-Ethylmalate; alpha-Isopropylmalate; Acetylenedicarboxylate; (R)-S-Lactoylglutathione; 2-Hydroxyethylenedicarboxylate; 2-(alpha-Hydroxyethyl)thiamine diphosphate; Acetyl adenylate; 2-Propylmalate; Enzyme N6-(lipoyl)lysine; Enzyme N6-(dihydrolipoyl)lysine; [Dihydrolipoyllysine-residue acetyltransferase] S-acetyldihydrolipoyllysine

Name of this pathway: Pyruvate metabolism - Hymenobacter volaticus
KEGG pathway hvl00620
Class: Metabolism > Carbohydrate metabolism

Modules complete in this genome
Phosphate acetyltransferase-acetate kinase pathway, acetyl-CoA => acetate (M00579)
Pyruvate oxidation, pyruvate => acetyl-CoA (M00307)

Related pathways
Glycolysis / Gluconeogenesis; Citrate cycle (TCA cycle); Fatty acid biosynthesis; Alanine, aspartate and glutamate metabolism; Glycine, serine and threonine metabolism; Valine, leucine and isoleucine biosynthesis; Lysine biosynthesis; Glyoxylate and dicarboxylate metabolism; Propanoate metabolism; Butanoate metabolism; Nicotinate and nicotinamide metabolism
